# Protein biosynthesis > ribosome biogenesis > large ribosomal subunit (LSU) > LSU processome > pre-60S ribosomal subunit nuclear export > export factor (MRT4)

Organism: Zea mays
Source: MapMan bin assignment (PLAZA 5.0)

Genes assigned to this bin (4):
LOC100282271 LOC103648548 Zm00001eb026620 LOC100194040

Identifier: 17.1.2.2.2.6
Parent bin: Protein biosynthesis > ribosome biogenesis > large ribosomal subunit (LSU) > LSU processome > pre-60S ribosomal subunit nuclear export
